Pathway: ABC transporters - Rissa tridactyla (black-legged kittiwake)
KEGG pathway rtd02010
Organism: Rissa tridactyla (black-legged kittiwake) (Eukaryotes > Animals > Birds > other Neoaves)
Genes are placed on KEGG's reference pathway by orthology. The organism may not use every step.
Class: Environmental Information Processing > Membrane transport

[Genes]
- CFTR (128904165): cystic fibrosis transmembrane conductance regulator [K05031; EC 5.6.1.6]
- ABCC8 (128909097): ATP-binding cassette subfamily C (CFTR/MRP) member 8 [K05032]
- ABCC9 (128915088): ATP-binding cassette sub-family C member 9 isoform X1 [K05033]
- ABCA7 (128900576): ATP-binding cassette, subfamily A (ABC1), member 1 [K05641]
- ABCA1 (128902493): ATP-binding cassette, subfamily A (ABC1), member 1 [K05641]
- ABCA2 (128917449): ATP-binding cassette, subfamily A (ABC1), member 2 [K05642]
- ABCA3 (128913900): ATP-binding cassette, subfamily A (ABC1), member 3 [K05643]
- ABCA4 (128914066): ATP-binding cassette, subfamily A (ABC1), member 4 [K05644]
- ABCA12 (128912860): ATP-binding cassette, subfamily A (ABC1), member 12 [K05646]
- ABCA13 (128905529): ATP binding cassette, subfamily A (ABC1), member 13 [K05647]
- ABCA5 (128917838): ATP-binding cassette, subfamily A (ABC1), member 5 [K05648]
- 128917952: ATP-binding cassette sub-family A member 10-like isoform X1 [K05651]
- 128901640: antigen peptide transporter 1-like [K05653; EC 7.4.2.14]
- TAP2 (128901634): antigen peptide transporter 2 [K05654; EC 7.4.2.14]
- 128903833: ATP-binding cassette, subfamily B (MDR/TAP), member 8 [K05655]
- ABCB9 (128917311): ATP-binding cassette, subfamily B (MDR/TAP), member 9 [K05656]
- ABCB10 (128907714): ATP-binding cassette, subfamily B (MDR/TAP), member 10 [K05657]
- ABCB1 (128905437): ATP-dependent translocase ABCB1 isoform X1 [K05658; EC 7.6.2.2]
- ABCB5 (128905728): ATP-binding cassette, subfamily B (MDR/TAP), member 5 [K05660]
- ABCB6 (128912595): ATP-binding cassette, subfamily B (MDR/TAP), member 6 [K05661]
- ABCB7 (128915080): ATP-binding cassette, subfamily B (MDR/TAP), member 7 [K05662]
- ABCB11 (128912489): bile salt export pump isoform X1 [K05664]
- 128913340: multidrug resistance-associated protein 1 isoform X1 [K05665; EC 7.6.2.3]
- ABCC2 (128910786): ATP-binding cassette, subfamily C (CFTR/MRP), member 2 [K05666]
- ABCC3 (128918009): ATP-binding cassette, subfamily C (CFTR/MRP), member 3 [K05667]
- ABCC5 (128911472): ATP-binding cassette, subfamily C (CFTR/MRP), member 5 [K05668]
- ABCC6 (128913342): ATP-binding cassette, subfamily C (CFTR/MRP), member 6 [K05669]
- 128900121: ATP-binding cassette, subfamily C (CFTR/MRP), member 13 [K05670]
- ABCC4 (128914342): ATP-binding cassette, subfamily C (CFTR/MRP), member 4 [K05673]
- ABCC10 (128906668): ATP-binding cassette, subfamily C (CFTR/MRP), member 10 [K05674]
- ABCD2 (128911766): ATP-binding cassette sub-family D member 2 isoform X1 [K05676; EC 7.6.2.4]
- ABCD3 (128913659): ATP-binding cassette sub-family D member 3 isoform X1 [K05677; EC 7.6.2.4]
- ABCD4 (128909083): lysosomal cobalamin transporter ABCD4 isoform X1 [K05678; EC 7.6.2.8]
- ABCG1 (128903041): ATP-binding cassette, subfamily G (WHITE), member 1 [K05679]
- ABCG4 (128918614): ATP-binding cassette, subfamily G (WHITE), member 4 [K05680]
- ABCG2 (128909822): broad substrate specificity ATP-binding cassette transporter ABCG2 isoform X1 [K05681]
- 128911643: broad substrate specificity ATP-binding cassette transporter ABCG2-like isoform X1 [K05681]
- ABCG5 (128906861): ATP-binding cassette, subfamily G (WHITE), member 5 (sterolin 1) [K05683]
- ABCG8 (128906860): ATP-binding cassette, subfamily G (WHITE), member 8 (sterolin 2) [K05684]
- DEFB1 (128907847): beta-defensin 1 [K23125]
